Glutathione metabolism - Clostridium cellulovorans
KEGG pathway ccb00480
Organism: Clostridium cellulovorans (Prokaryotes > Bacteria > Clostridia > Clostridium)
The steps and any description are KEGG's general ones. This genome's genes are matched to them by orthology.
Class: Metabolism > Metabolism of other amino acids

Reactions:
- L-Glutamate => gamma-L-Glutamyl-L-cysteine. ATP + L-Glutamate + L-Cysteine <=> ADP + Orthophosphate + gamma-L-Glutamyl-L-cysteine (R00894, EC 6.3.2.2). Catalysed by glutamate---cysteine ligase: Clocel_3456.
- Glutathione => Glutathione disulfide. Hydrogen peroxide + 2 Glutathione <=> Glutathione disulfide + 2 H2O (R00274, EC 1.11.1.9). Catalysed by glutathione peroxidase: Clocel_4215, Clocel_4216.
- Cys-Gly => Glycine + L-Cysteine. Cys-Gly + H2O <=> L-Cysteine + Glycine (R00899, EC 3.4.11.1). Catalysed by leucyl aminopeptidase: Clocel_3180.
- R-S-Cysteinylglycine => S-Substituted L-cysteine + Glycine. R-S-Cysteinylglycine + H2O <=> S-Substituted L-cysteine + Glycine (R04951, EC 3.4.11.1). Catalysed by leucyl aminopeptidase: Clocel_3180.
- Putrescine => Spermidine. S-Adenosylmethioninamine + Putrescine <=> 5'-Methylthioadenosine + Spermidine (R01920, EC 2.5.1.16). Catalysed by spermidine synthase: Clocel_2109.
- Cadaverine => Aminopropylcadaverine. S-Adenosylmethioninamine + Cadaverine <=> 5'-Methylthioadenosine + Aminopropylcadaverine (R08359, EC 2.5.1.16). Catalysed by spermidine synthase: Clocel_2109.
